Cell cycle - Caulobacter - Pyruvatibacter mobilis
KEGG pathway pmob04112
Organism: Pyruvatibacter mobilis (Prokaryotes > Bacteria > Alphaproteobacteria > Pyruvatibacter)
Genes are placed on KEGG's reference pathway by orthology. The organism may not use every step.
Class: Cellular Processes > Cell growth and death

Cell cycle progression of Caulobacter crescentus is implemented by an elaborate transcriptional regulatory network. During the life cycle, Caulobacter divides asymmetrically producing two distinct cell types with specialized development programs. The sessile stalked cell immediately initiates a new round of division cycle, whereas the motile swarmer cell remains in the G1 phase for a defined interval before differentiating into the stalked cell and entering into the S phase. The division process is centered around three master regulator proteins, DnaA, GcrA, and CtrA. DnaA and GcrA together drive the synthesis of proteins needed to complete DNA replication. CtrA controls the transcription of a diverse group of genes, which are required for essential morphological, metabolic, and cell cycle events.

[Interactions and regulation (reference wiring, genes placed by orthology)]
* HG718_08635 [pleC] group (HG718_08635 [pleC], HG718_08705 [pleC], HG718_08820 [pleC], HG718_13375 [pleC]) activates HG718_05420 [pleD] by phosphorylation.
* HG718_08635 [pleC] group inhibits HG718_05415 [divK] by dephosphorylation.
* HG718_08635 [pleC] group binds HG718_09145 [divJ].
* HG718_05415 [divK] inhibits HG718_04095 [cckA].
* HG718_04095 [cckA] activates HG718_02245 [chpT] by phosphorylation.
* HG718_02245 [chpT] activates HG718_02275 [ctrA] by phosphorylation.
* HG718_02245 [chpT] inhibits HG718_01620 [cpdR] by phosphorylation.
* HG718_02275 [ctrA] induces expression of HG718_05415 [divK], hfaA, hfaB, HG718_03260 [ftsQ], ftsZ, ftsA, ftsW, murG, HG718_10075 [ccrM], HG718_01035 [flp]/HG718_12445 [flp] and HG718_05420 [pleD].
* HG718_09145 [divJ] activates HG718_05415 [divK] and HG718_05420 [pleD] by phosphorylation.
* dnaA induces expression of HG718_08310 [dnaB].
* lon inhibits HG718_10075 [ccrM].
* The complex of HG718_07800 [clpP]/HG718_12935 [clpP] + clpX inhibits HG718_02275 [ctrA].
* The complex of HG718_07800 [clpP]/HG718_12935 [clpP] + clpX inhibits HG718_01620 [cpdR].

[Genes]
* lon (HG718_07790): endopeptidase La [K01338; EC 3.4.21.53]
* HG718_07800: ATP-dependent Clp protease proteolytic subunit [K01358; EC 3.4.21.92]
* HG718_12935: ATP-dependent Clp protease proteolytic subunit [K01358; EC 3.4.21.92]
* dnaA (HG718_12955): chromosomal replication initiator protein DnaA [K02313]
* HG718_08310: replicative DNA helicase [K02314; EC 5.6.2.3]
* HG718_05420: PleD family two-component system response regulator [K02488; EC 2.7.7.65]
* murG (HG718_03240): undecaprenyldiphospho-muramoylpentapeptide beta-N-acetylglucosaminyltransferase [K02563; EC 2.4.1.227]
* HG718_01035: Flp family type IVb pilin [K02651]
* HG718_12445: Flp family type IVb pilin [K02651]
* ftsZ (HG718_03270): cell division protein FtsZ [K03531]
* clpX (HG718_07795): ATP-dependent Clp protease ATP-binding subunit ClpX [K03544]
* ftsW (HG718_03235): putative lipid II flippase FtsW [K03588; EC 2.4.99.28]
* HG718_03260: FtsQ-type POTRA domain-containing protein [K03589]
* ftsA (HG718_03265): cell division protein FtsA [K03590]
* HG718_08635: HAMP domain-containing histidine kinase [K07716; EC 2.7.13.3]
* HG718_08705: sensor histidine kinase [K07716; EC 2.7.13.3]
* HG718_08820: PAS domain S-box protein [K07716; EC 2.7.13.3]
* HG718_13375: HAMP domain-containing histidine kinase [K07716; EC 2.7.13.3]
* HG718_09145: PAS domain S-box protein [K11357; EC 2.7.13.3]
* HG718_05415: response regulator [K11443]
* rseP (HG718_07565): RIP metalloprotease RseP [K11749; EC 3.4.24.-]
* HG718_10075: site-specific DNA-methyltransferase [K13581; EC 2.1.1.72]
* HG718_02275: response regulator transcription factor [K13584]
* hfaA (HG718_04565): holdfast attachment protein HfaA [K13585]
* hfaB (HG718_04560): holdfast attachment protein HfaB [K13586]
* HG718_04095: response regulator [K13587; EC 2.7.13.3]
* HG718_02245: histidine phosphotransferase [K13588]
* HG718_01620: response regulator [K13589]
* HG718_10485: cyclic-di-GMP phosphodiesterase, flagellum assembly factor TipF [K13593]
